# Protein modification > phosphorylation > CMGC protein kinase superfamily > protein kinase (CLK/LAMMER)

Organism: Prasinoderma coloniale
Source: MapMan bin assignment (PLAZA 5.0)

Genes assigned to this bin (1):
- PRCOL_00001392

Identifier: 18.4.3.2
Parent bin: Protein modification > phosphorylation > CMGC protein kinase superfamily
